A KEGG organism pathway
Organism: Corynebacterium uberis (Prokaryotes > Bacteria > Actinomycetota > Corynebacterium)
Projected from a reference pathway through KEGG orthologs, so not all of it need apply to this organism.
Only part of this genome's gene assignments is listed here.

Reactions:
  Dolichyl phosphate D-mannose + [Protein]-L-serine <=> Dolichyl phosphate + G13027 (R07620, EC 2.4.1.109). Catalysed by dolichyl-phosphate-mannose-protein mannosyltransferase: LH390_03405.

Name of this pathway: Other types of O-glycan biosynthesis - Corynebacterium uberis
KEGG pathway cuw00514
Class: Metabolism > Glycan biosynthesis and metabolism

O-linked glycosylation is the attachment of monosaccharides to the hydroxyl groups of amino acids, mostly serine and threonine, and is found in eukaryotes, archaea and bacteria. O-glycans exhibit diverse types of modifications where the innermost monosaccharide is N-acetylgalactosamine (map00512), mannose in mammals (map00515), and others (this map) including N-acetylglucosamine, fucose, glucose, galactose, mannose in yeast and arabinose in plants.
